Protein modification > phosphorylation > CMGC protein kinase superfamily > protein kinase (CLK/LAMMER)
Miscanthus sinensis, MapMan bin assignment (PLAZA 5.0)

Identifier: 18.4.3.2
Parent bin: Protein modification > phosphorylation > CMGC protein kinase superfamily

Genes assigned to this bin (10):
Misin05G344200 Misin08G189400 Misin08G182200 Misin06G316400 Misin05G184200 Misin03G121600 Misin02G021600 Misin06G185000 MisinT343700 Misin04G125500
